Clusters of the STRING functional association network
Organism: Zea mays
Each line gives the genes, then the name.

A0A1D6I0N0, A0A1D6NS62, Pco098568, B4G0M2_MAIZE, C4J4W6_MAIZE -> Mixed, incl. High mobility group protein HMGA, and SUZ domain
Sdg107, LOC100501193, B6U784_MAIZE, C0P5G8_MAIZE, K7TU74_MAIZE -> Mixed, incl. WIYLD domain, and RNA-binding protein ZFP36-like
A0A1D6E0R6, LOC103646023, A0A1D6E9T9, A0A1D6FGJ5, A0A1D6HG05, A0A1D6J4K7, A0A1D6JKD7, LOC103631819, A0A1D6JQZ9, A0A1D6M2E6, LOC103651376, A0A1D6NMP3, LOC103638627, A0A1D6P7D7, A0A1D6PLU5, A0A1D6PN76, A0A1D6QF58, K7UC72_MAIZE, K7VRP4_MAIZE, PK1 -> Mixed, incl. N-terminal C2 in EEIG1 and EHBP1 proteins, and Transmembrane protein 131-like
A0A1D6E0R6, LOC103646023, A0A1D6E9T9, A0A1D6JKD7, LOC103631819, A0A1D6JQZ9, LOC103651376, A0A1D6NMP3, LOC103638627, A0A1D6P7D7, A0A1D6PLU5, A0A1D6PN76, A0A1D6QF58, PK1 -> Mixed, incl. Transmembrane protein 131-like, and N-terminal C2 in EEIG1 and EHBP1 proteins
A0A1D6E0R6, LOC103646023, LOC103631819, A0A1D6JQZ9, LOC103651376, A0A1D6P7D7 -> Mixed, incl. Transmembrane protein 131-like, and UvrD-like helicase, ATP-binding domain
A0A1D6E9T9, A0A1D6JKD7, LOC103638627, A0A1D6PLU5, PK1 -> N-terminal C2 in EEIG1 and EHBP1 proteins, and PAN-like domain
A0A1D6FGJ5, A0A1D6HG05, A0A1D6J4K7, A0A1D6M2E6, K7UC72_MAIZE, K7VRP4_MAIZE -> PAN domain, and S-receptor-like serine/threonine-protein kinase
A0A1D6EHK3, Pco142971, A0A1D6G5P7, A0A1D6HBQ9, A0A1D6I4Z1, A0A1D6I9D8, A0A1D6IBA5, LOC100279565, A0A1D6LCA0, A0A1D6M411, A0A1D6P7F6, A0A1D6PAZ1, A0A1D6Q696, A0A1D6Q9Y6, C0P6A7_MAIZE, Cl17385_1, K7TLN2_MAIZE -> Mixed, incl. Endoribonuclease XendoU, and Bifunctional kinase-pyrophosphorylase
A0A1D6EHK3, A0A1D6G5P7, A0A1D6I4Z1, A0A1D6I9D8, A0A1D6IBA5, A0A1D6P7F6, A0A1D6Q696, A0A1D6Q9Y6, C0P6A7_MAIZE, Cl17385_1 -> Endoribonuclease XendoU, and Gamma-glutamylaminecyclotransferase
A0A1D6I9D8, A0A1D6IBA5, A0A1D6P7F6, A0A1D6Q696, Cl17385_1 -> Gamma-glutamylaminecyclotransferase, and Endoribonuclease XendoU
Pco142971, A0A1D6HBQ9, LOC100279565, A0A1D6M411, A0A1D6PAZ1 -> Kinase/pyrophosphorylase, and PRC-barrel-like superfamily
LOC103648073, A0A1D6EGZ0, A0A1D6EXA8, LOC103648228, A0A1D6FKB1, A0A1D6FU34, A0A1D6FZ40, Pco102994b, LOC100278213, A0A1D6GPW4, A0A1D6GWM3, A0A1D6H125, LOC100285014, A0A1D6I0E4, Pco082395, LOC100272617, LOC100274328, LOC100275650, A0A1D6J6K7, A0A1D6J908, A0A1D6KCE5, Umc2548, A0A1D6LPL1, A0A1D6LPM1, A0A1D6ML78, Cl10007_1b, LOC103651067, A0A1D6N8B7, A0A1D6N8W7, A0A1D6NM62, A0A1D6QSM7, A0A1D6QSN4, Cl41895_1b, B4F908_MAIZE, Gpm853, B4FDG5_MAIZE, B4FH43_MAIZE, Gpm729, Cl65062_1a, B4FZ37_MAIZE, Pco106379, B6SQM0_MAIZE, Grp1, B6STS5_MAIZE, C0HGH7_MAIZE, C0P4F3_MAIZE, C0P4V3_MAIZE, C0PGG7_MAIZE, C0PHK8_MAIZE, Cl20232_1(433), C0PJJ1_MAIZE, C4J247_MAIZE, K7TID7_MAIZE, K7TSG0_MAIZE, Pco115444a, K7U8M7_MAIZE, K7WGQ3_MAIZE, Zlp -> Mostly uncharacterized, incl. Cytidine to uridine editing, and Chloroplast RNA modification
LOC103648073, A0A1D6EGZ0, A0A1D6EXA8, A0A1D6FU34, A0A1D6FZ40, Pco102994b, A0A1D6GPW4, A0A1D6GWM3, A0A1D6H125, LOC100285014, A0A1D6I0E4, LOC100272617, LOC100274328, LOC100275650, A0A1D6J6K7, A0A1D6J908, A0A1D6KCE5, Umc2548, A0A1D6LPL1, A0A1D6LPM1, A0A1D6ML78, LOC103651067, A0A1D6NM62, A0A1D6QSM7, A0A1D6QSN4, B4FDG5_MAIZE, Cl65062_1a, B4FZ37_MAIZE, Cl20232_1(433), C0PJJ1_MAIZE, C4J247_MAIZE, Pco115444a, K7U8M7_MAIZE -> Mostly uncharacterized, incl. Neurobeachin, alpha-solenoid region, and Domain of unknown function (DUF4800)
LOC103648073, A0A1D6EXA8, A0A1D6FU34, A0A1D6FZ40, A0A1D6GPW4, A0A1D6H125, LOC100285014, LOC100272617, LOC100274328, LOC100275650, A0A1D6J6K7, A0A1D6J908, A0A1D6KCE5, Umc2548, A0A1D6LPL1, A0A1D6LPM1, A0A1D6ML78, A0A1D6NM62, A0A1D6QSM7, A0A1D6QSN4, B4FDG5_MAIZE, B4FZ37_MAIZE, Cl20232_1(433), C4J247_MAIZE, K7U8M7_MAIZE -> Mostly uncharacterized, incl. Neurobeachin, alpha-solenoid region, and Domain of unknown function (DUF4800)
LOC103648073, A0A1D6EXA8, A0A1D6FU34, A0A1D6FZ40, A0A1D6GPW4, LOC100285014, LOC100272617, A0A1D6J6K7, A0A1D6J908, A0A1D6KCE5, Umc2548, A0A1D6LPL1, A0A1D6LPM1, A0A1D6ML78, A0A1D6NM62, A0A1D6QSM7, A0A1D6QSN4, B4FDG5_MAIZE, Cl20232_1(433), C4J247_MAIZE -> Mixed, incl. Neurobeachin, alpha-solenoid region, and Domain of unknown function (DUF4800)
A0A1D6EXA8, A0A1D6FU34, A0A1D6J6K7, A0A1D6KCE5, Cl20232_1(433), C4J247_MAIZE -> Mixed, incl. Patatin-like phospholipase domain containing protein 8-like, and Folic acid binding
LOC103648073, A0A1D6FZ40, A0A1D6LPL1, A0A1D6LPM1, A0A1D6QSM7, A0A1D6QSN4 -> Neurobeachin, alpha-solenoid region, and Domain of unknown function (DUF4800)
A0A1D6H125, LOC100274328, LOC100275650, B4FZ37_MAIZE, K7U8M7_MAIZE -> Mixed, incl. Protein of unknown function DUF3531, and Protein of unknown function DUF1517
A0A1D6EGZ0, Pco102994b, A0A1D6GWM3, A0A1D6I0E4, LOC103651067, Pco115444a -> Mixed, incl. CLASP N terminal, and E3 ubiquitin-protein ligase PUB22/23/24-like
LOC103648228, A0A1D6FKB1, LOC100278213, Pco082395, Cl10007_1b, A0A1D6N8B7, A0A1D6N8W7, Cl41895_1b, B4F908_MAIZE, Gpm853, B4FH43_MAIZE, Gpm729, Pco106379, B6SQM0_MAIZE, Grp1, B6STS5_MAIZE, C0HGH7_MAIZE, C0P4F3_MAIZE, C0P4V3_MAIZE, C0PGG7_MAIZE, C0PHK8_MAIZE, K7TID7_MAIZE, K7TSG0_MAIZE, K7WGQ3_MAIZE, Zlp -> Mixed, incl. Cytidine to uridine editing, and Chloroplast mRNA modification
A0A1D6FKB1, Pco082395, Cl41895_1b, Gpm853, B4FH43_MAIZE, Gpm729, Pco106379, B6SQM0_MAIZE, Grp1, B6STS5_MAIZE, C0HGH7_MAIZE, C0PHK8_MAIZE, Zlp -> Mostly uncharacterized, incl. Fungicide, and Bet v I/Major latex protein
A0A1D6FKB1, Pco082395, Cl41895_1b, B4FH43_MAIZE, Gpm729, Grp1, C0PHK8_MAIZE -> Mixed, incl. DNA photolyase, and Alternative mRNA splicing, via spliceosome
Gpm853, Pco106379, B6SQM0_MAIZE, B6STS5_MAIZE, C0HGH7_MAIZE, Zlp -> Mixed, incl. Fungicide, and Bet v I/Major latex protein
LOC103648228, LOC100278213, Cl10007_1b, A0A1D6N8B7, A0A1D6N8W7, B4F908_MAIZE, C0P4F3_MAIZE, C0P4V3_MAIZE, C0PGG7_MAIZE, K7TID7_MAIZE, K7TSG0_MAIZE, K7WGQ3_MAIZE -> Cytidine to uridine editing, and Chloroplast mRNA modification
LOC103648228, LOC100278213, Cl10007_1b, A0A1D6N8W7, C0P4F3_MAIZE, C0P4V3_MAIZE, C0PGG7_MAIZE -> Mixed, incl. Chloroplast mRNA modification, and Cytidine to uridine editing
A0A1D6DWQ5, LOC103647985, A0A1D6FM42, A0A1D6ILG6, A0A1D6JQ01, IDP741, A0A1D6LEZ9, A0A1D6LZJ6, A0A1D6MDJ7, LOC109940239, A0A1D6MK37, LOC103650816, A0A1D6NVE8, B4FKA3_MAIZE, Si707081g03, K7UGU4_MAIZE, K7VLL4_MAIZE -> Mixed, incl. Glyoxalase/Bleomycin resistance protein/Dihydroxybiphenyl dioxygenase, and Protein of unknown function DUF1997
A0A1D6DWQ5, A0A1D6FM42, A0A1D6JQ01, A0A1D6LEZ9, A0A1D6LZJ6, A0A1D6MDJ7, LOC109940239, A0A1D6MK37, Si707081g03, K7VLL4_MAIZE -> Mixed, incl. Response to methylglyoxal, and Protein of unknown function DUF1997
A0A1D6JQ01, A0A1D6MDJ7, LOC109940239, Si707081g03, K7VLL4_MAIZE -> Protein of unknown function DUF1997, and Ornithine transport
LOC103157008, LOC103633275, A0A1D6N6I1, A0A1D6Q597, A0A1X7YII5 -> NPH3 family
A0A1D6HZQ2, A0A1D6K2C4, A0A1D6K3V9, A0A1D6LL27, B6TA44_MAIZE, B6TFU9_MAIZE -> Mixed, incl. VMA21-like domain, and Inositol tetrakisphosphate phosphatase activity
A0A1D6DTG6, A0A1D6DZD0, A0A1D6E8I8, A0A1D6EG61, A0A1D6EHQ1, A0A1D6ERG8, A0A1D6FUW5, A0A1D6GW95, A0A1D6H6B3, A0A1D6H6B4, A0A1D6H6J4, A0A1D6HTF9, A0A1D6I2J9, A0A1D6I4B5, A0A1D6I769, A0A1D6IN50, A0A1D6IXB1, IDP1615, A0A1D6JU73, A0A1D6KXK3, A0A1D6L1R2, A0A1D6L7B9, A0A1D6L7K2, A0A1D6LG80, A0A1D6LLR3, A0A1D6LMW7, A0A1D6LNB9, A0A1D6LSK2, LOC103630105, A0A1D6M6A3, A0A1D6M6B3, A0A1D6M722, A0A1D6MDJ5, A0A1D6MK70, A0A1D6ML99, A0A1D6N5J2, A0A1D6N7R8, A0A1D6NQJ1, A0A1D6NV20, A0A1D6P1V5, A0A1D6P896, A0A1D6PPV7, A0A1D6PRA7, A0A1D6Q0H4, A0A1D6Q6Z6, A0A1D6Q9B7, A0A1D6QKR6, A0A1X7YHH1, B4F960_MAIZE, B4FKX1_MAIZE, B4FU65_MAIZE, B6TA85_MAIZE, B6TYX7_MAIZE, B6U792_MAIZE, C0PEE1_MAIZE, K7U511_MAIZE, K7VTI0_MAIZE -> Mixed, incl. Leucine Rich Repeat, and Leucine rich repeat
A0A1D6DTG6, A0A1D6DZD0, A0A1D6E8I8, A0A1D6EG61, A0A1D6EHQ1, A0A1D6ERG8, A0A1D6FUW5, A0A1D6GW95, A0A1D6H6B3, A0A1D6H6J4, A0A1D6HTF9, A0A1D6I2J9, A0A1D6I4B5, A0A1D6I769, A0A1D6IN50, A0A1D6IXB1, IDP1615, A0A1D6JU73, A0A1D6KXK3, A0A1D6L1R2, A0A1D6L7B9, A0A1D6L7K2, A0A1D6LG80, A0A1D6LLR3, A0A1D6LMW7, A0A1D6LNB9, A0A1D6LSK2, LOC103630105, A0A1D6M6A3, A0A1D6M722, A0A1D6MDJ5, A0A1D6MK70, A0A1D6ML99, A0A1D6N5J2, A0A1D6N7R8, A0A1D6NV20, A0A1D6P1V5, A0A1D6P896, A0A1D6PPV7, A0A1D6PRA7, A0A1D6Q0H4, A0A1D6Q6Z6, A0A1D6Q9B7, A0A1D6QKR6, A0A1X7YHH1, B6TYX7_MAIZE, B6U792_MAIZE, C0PEE1_MAIZE, K7U511_MAIZE, K7VTI0_MAIZE -> Mixed, incl. Leucine Rich Repeat, and Leucine rich repeat
A0A1D6DTG6, A0A1D6DZD0, A0A1D6E8I8, A0A1D6EG61, A0A1D6EHQ1, A0A1D6ERG8, A0A1D6FUW5, A0A1D6GW95, A0A1D6H6B3, A0A1D6H6J4, A0A1D6HTF9, A0A1D6I2J9, A0A1D6I4B5, A0A1D6IN50, A0A1D6IXB1, IDP1615, A0A1D6JU73, A0A1D6KXK3, A0A1D6L1R2, A0A1D6L7B9, A0A1D6LG80, A0A1D6LLR3, A0A1D6LMW7, A0A1D6LNB9, A0A1D6LSK2, A0A1D6M6A3, A0A1D6M722, A0A1D6MDJ5, A0A1D6MK70, A0A1D6ML99, A0A1D6N5J2, A0A1D6N7R8, A0A1D6P1V5, A0A1D6P896, A0A1D6PPV7, A0A1D6PRA7, A0A1D6Q0H4, A0A1D6Q6Z6, A0A1D6Q9B7, A0A1D6QKR6, A0A1X7YHH1, B6TYX7_MAIZE, C0PEE1_MAIZE, K7U511_MAIZE, K7VTI0_MAIZE -> Mixed, incl. Leucine Rich Repeat, and Leucine rich repeat
A0A1D6DTG6, A0A1D6DZD0, A0A1D6E8I8, A0A1D6EG61, A0A1D6EHQ1, A0A1D6ERG8, A0A1D6FUW5, A0A1D6GW95, A0A1D6H6J4, A0A1D6I2J9, A0A1D6I4B5, A0A1D6IN50, A0A1D6IXB1, IDP1615, A0A1D6JU73, A0A1D6KXK3, A0A1D6L1R2, A0A1D6L7B9, A0A1D6LG80, A0A1D6LLR3, A0A1D6LMW7, A0A1D6LSK2, A0A1D6M6A3, A0A1D6MK70, A0A1D6ML99, A0A1D6N5J2, A0A1D6N7R8, A0A1D6P1V5, A0A1D6P896, A0A1D6PPV7, A0A1D6PRA7, A0A1D6Q0H4, A0A1D6Q6Z6, A0A1D6Q9B7, A0A1D6QKR6, A0A1X7YHH1, B6TYX7_MAIZE, C0PEE1_MAIZE, K7U511_MAIZE, K7VTI0_MAIZE -> Leucine Rich Repeat, and Leucine-rich repeat domain superfamily
A0A1D6DZD0, A0A1D6EG61, A0A1D6EHQ1, A0A1D6ERG8, A0A1D6GW95, A0A1D6H6J4, A0A1D6I2J9, A0A1D6I4B5, A0A1D6IN50, A0A1D6IXB1, IDP1615, A0A1D6KXK3, A0A1D6L1R2, A0A1D6L7B9, A0A1D6LG80, A0A1D6LLR3, A0A1D6LMW7, A0A1D6M6A3, A0A1D6MK70, A0A1D6ML99, A0A1D6N5J2, A0A1D6N7R8, A0A1D6P1V5, A0A1D6P896, A0A1D6PPV7, A0A1D6PRA7, A0A1D6Q0H4, A0A1D6Q6Z6, A0A1D6Q9B7, A0A1D6QKR6, B6TYX7_MAIZE, C0PEE1_MAIZE, K7U511_MAIZE, K7VTI0_MAIZE -> Mixed, incl. Leucine Rich Repeat, and Leucine rich repeat
A0A1D6DZD0, A0A1D6ERG8, A0A1D6GW95, A0A1D6IN50, A0A1D6IXB1, IDP1615, A0A1D6L1R2, A0A1D6L7B9, A0A1D6LG80, A0A1D6LLR3, A0A1D6LMW7, A0A1D6MK70, A0A1D6N5J2, A0A1D6N7R8, A0A1D6P1V5, A0A1D6P896, A0A1D6PRA7, A0A1D6Q6Z6, A0A1D6Q9B7, A0A1D6QKR6, K7VTI0_MAIZE -> Mixed, incl. Leucine Rich Repeat, and Leucine Rich repeats (2 copies)
A0A1D6DZD0, A0A1D6IN50, A0A1D6LG80, A0A1D6LLR3, A0A1D6MK70, A0A1D6N7R8, A0A1D6P896, A0A1D6PRA7, A0A1D6Q9B7, A0A1D6QKR6 -> Mixed, incl. G-protein beta/gamma-subunit complex binding, and Detection of hormone stimulus
A0A1D6DZD0, A0A1D6IN50, A0A1D6LG80, A0A1D6PRA7, A0A1D6Q9B7 -> Detection of hormone stimulus, and Leucine-rich repeat domain superfamily
A0A1D6ERG8, A0A1D6GW95, A0A1D6IXB1, IDP1615, A0A1D6L1R2, A0A1D6N5J2, K7VTI0_MAIZE -> Mixed, incl. Leucine Rich repeats (2 copies), and Detection of hormone stimulus
A0A1D6EG61, A0A1D6H6J4, A0A1D6I4B5, A0A1D6PPV7, C0PEE1_MAIZE -> Mixed, incl. Detection of hormone stimulus, and Pollen receptor-like kinase 1-6/SFR4-like
